Organism: Canis familiaris

Inferred computationally, by protein orthology, from the curated human pathway; names of forms and residue numbers follow that pathway's proteins.

Steps (the source gives no order; links and order are inferred where one step's product is used by another):

Step 1. Myeloperoxidase (MPO) binds to the bacterial cell surface
Inputs: MPO:ferriheme [phagocytic vesicle lumen] + Cell surface [plasma membrane]
Outputs: MPO:ferriheme:bacterial cell surface [phagocytic vesicle lumen]
Where:
  MPO:ferriheme = complex of 2 ferriheme, MPO dimer
  ferriheme = ferriheme b(1-)
  MPO dimer = complex of 2 MPO (165-278), 2 MPO (279-745)
  MPO:ferriheme:bacterial cell surface = complex of MPO:ferriheme, Cell surface
PMID: 206633, 3032796, 10519157, 17074761
Followed by: step 2

Step 2. Membrane-bound myeloperoxidase (MPO) produces hypochlorous acid (HOCl)
Inputs: H2O2 + Cl- + H+
Outputs: HOCl + H2O
Location: phagocytic vesicle lumen
Catalysed by: MPO:ferriheme:bacterial cell surface, peroxidase activity (active unit: MPO:ferriheme) (EC 1.11.1.7)
Where:
  HOCl = hypochlorous acid
PMID: 21297906, 206633, 3032796, 10519157, 17074761, 22348603, 225142, 7866270, 10766826

Step 3. Myeloperoxidase (MPO) produces hypochlorous acid (HOCl)
Inputs: H2O2 + Cl- + H+
Outputs: HOCl + H2O
Location: phagocytic vesicle lumen
Catalysed by: MPO:ferriheme, peroxidase activity (active unit: MPO dimer) (EC 1.11.1.7)
PMID: 21297906, 15865436, 22348603, 17074761, 225142, 17506554, 11733505, 7866270, 30135208, 23066164, 10766826, 9348429, 29506649, 29055823
Follows, from another pathway: NOX2 generates superoxide anion from oxygen

Step 4. Myeloperoxidase (MPO) catalyzes oxidation of nitrite to nitrogen dioxide
Inputs: 2 NO2- + H2O2 + 2 H+
Outputs: 2 NO2 + 2 H2O
Location: phagocytic vesicle lumen
Catalysed by: MPO:ferriheme, peroxidase activity (active unit: MPO dimer) (EC 1.11.1.7)
Where:
  NO2- = nitrite
  NO2 = nitrogen dioxide
PMID: 21297906, 19402211, 9450756, 7510950, 9705211, 10777476, 9065416

Step 5. Lactoperoxidase (LPO) produces OSCN-
Inputs: H2O2 + SCN(-)
Outputs: H2O + OSCN-
Location: extracellular region
Catalysed by: LPO:ferriheme, peroxidase activity (EC 1.11.1.7)
Where:
  SCN(-) = thiocyanate
  OSCN- = hypothiocyanous acid
  LPO:ferriheme = complex of LPO, ferriheme
PMID: 348097, 16288970, 15894800, 24049667, 21062738, 18809743, 18331199, 16111647, 17534531, 396883, 352945, 19358684, 265188, 19905977, 21621190, 3349029, 12626341, 15677770, 8120219, 19589149, 25309750, 10715594, 18191143
Follows, from another pathway: DUOX1 reduces O2 to H2O2

Genes (2): LPO, MPO

Pathway: Events associated with phagocytolytic activity of PMN cells
Reactome R-CFA-8941413

Parent pathway: ROS and RNS production in phagocytes

PMID: 20026664, 25885273, 2825632, 2848506, 21124855, 27050287, 22881869, 20693294